Histidine biosynthesis in Thaumasiovibrio subtropicus C4V358

Genome GCF_019703835.1 (Gammaproteobacteria); 11 of 11 orthologous groups present.

- PrsA, Phosphoribosylpyrophosphate synthetase (COG0462; EC 2.7.6.1): TSUB_RS05705 (WP_087019697.1, 404 aa), TSUB_RS12340 (WP_159064879.1, 315 aa)
  D-ribose 5-phosphate + ATP = 5-phospho-alpha-D-ribose 1-diphosphate + AMP + H(+)
- HisG, ATP phosphoribosyltransferase (COG0040; EC 2.4.2.17): TSUB_RS10715 (WP_087026009.1, 298 aa)
  1-(5-phospho-beta-D-ribosyl)-ATP + diphosphate = 5-phospho-alpha-D-ribose 1-diphosphate + ATP
- HisI2, Phosphoribosyl-ATP pyrophosphohydrolase (COG0140; EC 3.6.1.31): TSUB_RS10750 (WP_087025987.1, 205 aa)
  1-(5-phospho-beta-D-ribosyl)-ATP + H2O = 1-(5-phospho-beta-D-ribosyl)-5'-AMP + diphosphate + H(+)
- HisI1, Phosphoribosyl-AMP cyclohydrolase (COG0139; EC 3.5.4.19): TSUB_RS10750 (WP_087025987.1, 205 aa)
  1-(5-phospho-beta-D-ribosyl)-5'-AMP + H2O = 1-(5-phospho-beta-D-ribosyl)-5-[(5-phospho-beta-D-ribosylamino)methylideneamino]imidazole-4-carboxamide
- HisA, Phosphoribosylformimino-5-aminoimidazole carboxamide ribonucleotide (ProFAR) isomerase (COG0106; EC 5.3.1.16): TSUB_RS10740 (WP_087025993.1, 244 aa)
  1-(5-phospho-beta-D-ribosyl)-5-[(5-phospho-beta-D-ribosylamino)methylideneamino]imidazole-4-carboxamide = 5-[(5-phospho-1-deoxy-D-ribulos-1-ylimino)methylamino]-1-(5-phospho-beta-D-ribosyl)imidazole-4-carboxamide
- HisF, Imidazole glycerol-phosphate, synthase subunit (COG0107; EC 4.3.2.10): TSUB_RS10745 (WP_087025990.1, 257 aa)
  5-[(5-phospho-1-deoxy-D-ribulos-1-ylimino)methylamino]-1-(5-phospho-beta-D-ribosyl)imidazole-4-carboxamide + L-glutamine = D-erythro-1-(imidazol-4-yl)glycerol 3-phosphate + 5-amino-1-(5-phospho-beta-D-ribosyl)imidazole-4-carboxamide + L-glutamate + H(+)
- HisH, Imidazole glycerol-phosphate synthase, glutamine amidotransferase subunit (COG0118; EC 4.3.2.10): TSUB_RS10735 (WP_087025996.1, 203 aa)
  5-[(5-phospho-1-deoxy-D-ribulos-1-ylimino)methylamino]-1-(5-phospho-beta-D-ribosyl)imidazole-4-carboxamide + L-glutamine = D-erythro-1-(imidazol-4-yl)glycerol 3-phosphate + 5-amino-1-(5-phospho-beta-D-ribosyl)imidazole-4-carboxamide + L-glutamate + H(+)
- HisB2, Imidazole glycerol-phosphate dehydratase (COG0131; EC 4.2.1.19): TSUB_RS10730 (WP_087026000.1, 356 aa)
  D-erythro-1-(imidazol-4-yl)glycerol 3-phosphate = 3-(imidazol-4-yl)-2-oxopropyl phosphate + H2O
- HisB1/GmhB, Histidinol phosphatase, HAD superfamily (COG0241; EC 3.1.3.15): TSUB_RS10730 (WP_087026000.1, 356 aa), TSUB_RS12720 (WP_087019183.1, 185 aa)
  L-histidinol phosphate + H2O = L-histidinol + phosphate
- HIS2, Histidinol phosphatase, PHP family (COG1387; EC 3.1.3.15): TSUB_RS07170 (WP_087025533.1, 252 aa)
  L-histidinol phosphate + H2O = L-histidinol + phosphate
- HisD, Histidinol dehydrogenase (COG0141; EC 1.1.1.23): TSUB_RS10720 (WP_087026006.1, 430 aa)
  L-histidinol + 2 NAD(+) + H2O = L-histidine + 2 NADH + 3 H(+)
